EMBL GEMs bacterium endosymbiont of Mortierella elongata FMR23 6: Cell Envelope Biosynthesis
Organism: bacterium endosymbiont of Mortierella elongata FMR23 6
110 reactions and 34 genes.
The model file names no subsystems; reactions are grouped by the subsystem or pathway that their identifiers have in BiGG, VMH, KEGG or MetaCyc, so a group may be only a fragment of its pathway.

reaction | equation | compartment | EC | gene rule | PMID
3-oxoacyl-[acyl-carrier-protein] reductase (n-C4:0) | Acetoacetyl-ACP + H+ + Nicotinamide adenine dinucleotide phosphate - reduced <=> (3R)-3-Hydroxyacyl-[acyl-carrier protein] + Nicotinamide adenine dinucleotide phosphate | cytosol | 1.1.1.100 | WP_026920965.1 | -
3-hydroxyacyl-[acyl-carrier-protein] dehydratase (n-C4:0) | (3R)-3-Hydroxyacyl-[acyl-carrier protein] => But-2-enoyl-[acyl-carrier protein] + H2O | cytosol | 4.2.1.58 | WP_045362682.1 | -
Enoyl-[acyl-carrier-protein] reductase (NADH) (n-C4:0) | But-2-enoyl-[acyl-carrier protein] + H+ + Nicotinamide adenine dinucleotide - reduced => Butyryl-ACP (n-C4:0ACP) + Nicotinamide adenine dinucleotide | cytosol | 2.3.1.- | WP_026921859.1 | -
3-oxoacyl-[acyl-carrier-protein] synthase (n-C6:0) | Butyryl-ACP (n-C4:0ACP) + H+ + Malonyl-[acyl-carrier protein] => 3-Oxohexanoyl-[acyl-carrier protein] + Acyl carrier protein + CO2 | cytosol | 2.3.1.86 | WP_045362093.1 or WP_045362998.1 | -
3-oxoacyl-[acyl-carrier-protein] reductase (n-C6:0) | 3-Oxohexanoyl-[acyl-carrier protein] + H+ + Nicotinamide adenine dinucleotide phosphate - reduced <=> (R)-3-Hydroxyhexanoyl-[acyl-carrier protein] + Nicotinamide adenine dinucleotide phosphate | cytosol | 2.3.1.86 | WP_026920965.1 | -
3-hydroxyacyl-[acyl-carrier-protein] dehydratase (n-C6:0) | (R)-3-Hydroxyhexanoyl-[acyl-carrier protein] => H2O + Trans-Hex-2-enoyl-[acyl-carrier protein] | cytosol | 4.2.1.59 | WP_045362682.1 | -
Enoyl-[acyl-carrier-protein] reductase (NADH) (n-C6:0) | H+ + Nicotinamide adenine dinucleotide - reduced + Trans-Hex-2-enoyl-[acyl-carrier protein] => Hexanoyl-ACP (n-C6:0ACP) + Nicotinamide adenine dinucleotide | cytosol | 2.3.1.- | WP_026921859.1 | -
3-oxoacyl-[acyl-carrier-protein] synthase (n-C8:0) | H+ + Hexanoyl-ACP (n-C6:0ACP) + Malonyl-[acyl-carrier protein] => 3-Oxooctanoyl-[acyl-carrier protein] + Acyl carrier protein + CO2 | cytosol | 2.3.1.86 | WP_045362093.1 or WP_045362998.1 | -
3-oxoacyl-[acyl-carrier-protein] reductase (n-C8:0) | 3-Oxooctanoyl-[acyl-carrier protein] + H+ + Nicotinamide adenine dinucleotide phosphate - reduced <=> (R)-3-Hydroxyoctanoyl-[acyl-carrier protein] + Nicotinamide adenine dinucleotide phosphate | cytosol | 2.3.1.86 | WP_026920965.1 | -
3-hydroxyacyl-[acyl-carrier-protein] dehydratase (n-C8:0) | (R)-3-Hydroxyoctanoyl-[acyl-carrier protein] => H2O + Trans-Oct-2-enoyl-[acyl-carrier protein] | cytosol | 4.2.1.59 | WP_045362682.1 | -
Enoyl-[acyl-carrier-protein] reductase (NADH) (n-C8:0) | H+ + Nicotinamide adenine dinucleotide - reduced + Trans-Oct-2-enoyl-[acyl-carrier protein] => Nicotinamide adenine dinucleotide + Octanoyl-ACP (n-C8:0ACP) | cytosol | 2.3.1.- | WP_026921859.1 | -
3-oxoacyl-[acyl-carrier-protein] synthase (n-C10:0) | H+ + Malonyl-[acyl-carrier protein] + Octanoyl-ACP (n-C8:0ACP) => 3-Oxodecanoyl-[acyl-carrier protein] + Acyl carrier protein + CO2 | cytosol | 2.3.1.86 | WP_045362093.1 or WP_045362998.1 | -
3-oxoacyl-[acyl-carrier-protein] reductase (n-C10:0) | 3-Oxodecanoyl-[acyl-carrier protein] + H+ + Nicotinamide adenine dinucleotide phosphate - reduced <=> (R)-3-Hydroxydecanoyl-[acyl-carrier protein] + Nicotinamide adenine dinucleotide phosphate | cytosol | 2.3.1.86 | WP_026920965.1 | -
3-hydroxyacyl-[acyl-carrier-protein] dehydratase (n-C10:0) | (R)-3-Hydroxydecanoyl-[acyl-carrier protein] => H2O + Trans-Dec-2-enoyl-[acyl-carrier protein] | cytosol | 4.2.1.59 | WP_045362682.1 | -
Enoyl-[acyl-carrier-protein] reductase (NADH) (n-C10:0) | H+ + Nicotinamide adenine dinucleotide - reduced + Trans-Dec-2-enoyl-[acyl-carrier protein] => Decanoyl-ACP (n-C10:0ACP) + Nicotinamide adenine dinucleotide | cytosol | 2.3.1.- | WP_026921859.1 | -
3-oxoacyl-[acyl-carrier-protein] synthase (n-C12:0) | Decanoyl-ACP (n-C10:0ACP) + H+ + Malonyl-[acyl-carrier protein] => 3-Oxododecanoyl-[acyl-carrier protein] + Acyl carrier protein + CO2 | cytosol | 2.3.1.86 | WP_045362093.1 or WP_045362998.1 | -
3-oxoacyl-[acyl-carrier-protein] reductase (n-C12:0) | 3-Oxododecanoyl-[acyl-carrier protein] + H+ + Nicotinamide adenine dinucleotide phosphate - reduced <=> (R)-3-Hydroxydodecanoyl-[acyl-carrier protein] + Nicotinamide adenine dinucleotide phosphate | cytosol | 2.3.1.86 | WP_026920965.1 | -
3-hydroxyacyl-[acyl-carrier-protein] dehydratase (n-C12:0) | (R)-3-Hydroxydodecanoyl-[acyl-carrier protein] => H2O + Trans-Dodec-2-enoyl-[acyl-carrier protein] | cytosol | 4.2.1.59 | WP_045362682.1 | -
Enoyl-[acyl-carrier-protein] reductase (NADH) (n-C12:0) | H+ + Nicotinamide adenine dinucleotide - reduced + Trans-Dodec-2-enoyl-[acyl-carrier protein] => Dodecanoyl-ACP (n-C12:0ACP) + Nicotinamide adenine dinucleotide | cytosol | 2.3.1.- | WP_026921859.1 | -
3-oxoacyl-[acyl-carrier-protein] synthase (n-C14:0) | Dodecanoyl-ACP (n-C12:0ACP) + H+ + Malonyl-[acyl-carrier protein] => 3-Oxotetradecanoyl-[acyl-carrier protein] + Acyl carrier protein + CO2 | cytosol | 2.3.1.86 | WP_045362093.1 or WP_045362998.1 | -
3-oxoacyl-[acyl-carrier-protein] reductase (n-C14:0) | 3-Oxotetradecanoyl-[acyl-carrier protein] + H+ + Nicotinamide adenine dinucleotide phosphate - reduced <=> (R)-3-Hydroxytetradecanoyl-[acyl-carrier protein] + Nicotinamide adenine dinucleotide phosphate | cytosol | 2.3.1.86 | WP_026920965.1 | -
3-hydroxyacyl-[acyl-carrier-protein] dehydratase (n-C14:0) | (R)-3-Hydroxytetradecanoyl-[acyl-carrier protein] => H2O + Trans-Tetradec-2-enoyl-[acyl-carrier protein] | cytosol | 4.2.1.59 | WP_045362682.1 | -
Enoyl-[acyl-carrier-protein] reductase (NADH) (n-C14:0) | H+ + Nicotinamide adenine dinucleotide - reduced + Trans-Tetradec-2-enoyl-[acyl-carrier protein] => Myristoyl-ACP (n-C14:0ACP) + Nicotinamide adenine dinucleotide | cytosol | 2.3.1.- | WP_026921859.1 | -
3-oxoacyl-[acyl-carrier-protein] synthase (n-C16:0) | H+ + Malonyl-[acyl-carrier protein] + Myristoyl-ACP (n-C14:0ACP) => 3-Oxohexadecanoyl-[acyl-carrier protein] + Acyl carrier protein + CO2 | cytosol | 2.3.1.86 | WP_045362093.1 or WP_045362998.1 | -
3-oxoacyl-[acyl-carrier-protein] reductase (n-C16:0) | 3-Oxohexadecanoyl-[acyl-carrier protein] + H+ + Nicotinamide adenine dinucleotide phosphate - reduced <=> R-3-hydroxypalmitoyl-[acyl-carrier protein] + Nicotinamide adenine dinucleotide phosphate | cytosol | 2.3.1.86 | WP_026920965.1 | -
3-hydroxyacyl-[acyl-carrier-protein] dehydratase (n-C16:0) | R-3-hydroxypalmitoyl-[acyl-carrier protein] => H2O + Trans-Hexadec-2-enoyl-[acyl-carrier protein] | cytosol | 4.2.1.59 | WP_045362682.1 | -
Enoyl-[acyl-carrier-protein] reductase (NADH) (n-C16:0) | H+ + Nicotinamide adenine dinucleotide - reduced + Trans-Hexadec-2-enoyl-[acyl-carrier protein] => Nicotinamide adenine dinucleotide + Palmitoyl-ACP (n-C16:0ACP) | cytosol | 1.3.1.9 | WP_026921859.1 | -
3-oxoacyl-[acyl-carrier-protein] synthase (n-C18:0) | H+ + Malonyl-[acyl-carrier protein] + Palmitoyl-ACP (n-C16:0ACP) => 3-Oxooctadecanoyl-[acyl-carrier protein] + Acyl carrier protein + CO2 | cytosol | 2.3.1.41 | WP_045362093.1 or WP_045362998.1 | -
3-oxoacyl-[acyl-carrier-protein] reductase (n-C18:0) | 3-Oxooctadecanoyl-[acyl-carrier protein] + H+ + Nicotinamide adenine dinucleotide phosphate - reduced <=> (R)-3-Hydroxyoctadecanoyl-[acyl-carrier protein] + Nicotinamide adenine dinucleotide phosphate | cytosol | 1.1.1.100 | WP_026920965.1 | -
3-hydroxyacyl-[acyl-carrier-protein] dehydratase (n-C18:0) | (R)-3-Hydroxyoctadecanoyl-[acyl-carrier protein] => H2O + Trans-octadec-2-enoyl-[acyl-carrier protein] | cytosol | 4.2.1.61 | WP_045362682.1 | -
Enoyl-[acyl-carrier-protein] reductase (NADH) (n-C18:0) | H+ + Nicotinamide adenine dinucleotide - reduced + Trans-octadec-2-enoyl-[acyl-carrier protein] => Nicotinamide adenine dinucleotide + Octadecanoyl-ACP (n-C18:0ACP) | cytosol | 1.3.1.9 | WP_026921859.1 | -
Enoyl-[acyl-carrier-protein] reductase (NADPH) (n-C18:0) | H+ + Nicotinamide adenine dinucleotide phosphate - reduced + Trans-octadec-2-enoyl-[acyl-carrier protein] => Nicotinamide adenine dinucleotide phosphate + Octadecanoyl-ACP (n-C18:0ACP) | cytosol | 1.3.1.10 | WP_026921859.1 | -
Acyl-[acyl-carrier-protein] synthetase (n-C14:0) | Acyl carrier protein + ATP + Tetradecanoate (n-C14:0) => AMP + Myristoyl-ACP (n-C14:0ACP) + Diphosphate | cytosol | 6.2.1.20 | WP_026920964.1 and WP_045365524.1 | -
Acyl-[acyl-carrier-protein] synthetase  (n-C14:1) | Acyl carrier protein + ATP + Tetradecenoate (n-C14:1) => AMP + Diphosphate + Cis-tetradec-7-enoyl-[acyl-carrier protein] (n-C14:1) | cytosol | 6.2.1.20 | WP_026920964.1 and WP_045365524.1 | -
3-oxoacyl-[acyl-carrier-protein] synthase (n-C16:1) | H+ + Malonyl-[acyl-carrier protein] + Cis-tetradec-7-enoyl-[acyl-carrier protein] (n-C14:1) => 3-oxo-cis-palm-9-eoyl-[acyl-carrier protein] + Acyl carrier protein + CO2 | cytosol | 2.3.1.41 | WP_045362093.1 or WP_045362998.1 | -
3-oxoacyl-[acyl-carrier-protein] reductase (n-C16:1) | 3-oxo-cis-palm-9-eoyl-[acyl-carrier protein] + H+ + Nicotinamide adenine dinucleotide phosphate - reduced => (R)-3-hydroxy-cis-palm-9-eoyl-[acyl-carrier protein] + Nicotinamide adenine dinucleotide phosphate | cytosol | 1.1.1.100 | WP_026920965.1 | -
3-hydroxyacyl-[acyl-carrier-protein] dehydratase (n-C16:1) | (R)-3-hydroxy-cis-palm-9-eoyl-[acyl-carrier protein] => H2O + Trans-3-cis-9-palmitoleoyl-[acyl-carrier protein] | cytosol | 4.2.1.61 | WP_045362682.1 | -
Enoyl-[acyl-carrier-protein] reductase (NADH) (n-C16:1) | H+ + Nicotinamide adenine dinucleotide - reduced + Trans-3-cis-9-palmitoleoyl-[acyl-carrier protein] => Cis-hexadec-9-enoyl-[acyl-carrier protein] (n-C16:1) + Nicotinamide adenine dinucleotide | cytosol | 1.3.1.9 | WP_026921859.1 | -
3-oxoacyl-[acyl-carrier-protein] synthase (n-C18:1) | H+ + Cis-hexadec-9-enoyl-[acyl-carrier protein] (n-C16:1) + Malonyl-[acyl-carrier protein] => 3-oxo-cis-vacc-11-enoyl-[acyl-carrier protein] + Acyl carrier protein + CO2 | cytosol | 2.3.1.179 | WP_045362093.1 or WP_045362998.1 | -
3-oxoacyl-[acyl-carrier-protein] reductase (n-C18:1) | 3-oxo-cis-vacc-11-enoyl-[acyl-carrier protein] + H+ + Nicotinamide adenine dinucleotide phosphate - reduced => (R)-3-hydroxy-cis-vacc-11-enoyl-[acyl-carrier protein] + Nicotinamide adenine dinucleotide phosphate | cytosol | 1.1.1.100 | WP_026920965.1 | -
3-hydroxyacyl-[acyl-carrier-protein] dehydratase (n-C18:1) | (R)-3-hydroxy-cis-vacc-11-enoyl-[acyl-carrier protein] => H2O + Trans-3-cis-11-vacceoyl-[acyl-carrier protein] | cytosol | 4.2.1.61 | WP_045362682.1 | -
Enoyl-[acyl-carrier-protein] reductase (NADH) (n-C18:1) | H+ + Nicotinamide adenine dinucleotide - reduced + Trans-3-cis-11-vacceoyl-[acyl-carrier protein] => Nicotinamide adenine dinucleotide + Cis-octadec-11-enoyl-[acyl-carrier protein] (n-C18:1) | cytosol | 1.3.1.9 | WP_026921859.1 | -
Enoyl-[acyl-carrier-protein] reductase (NADPH) (n-C18:1) | H+ + Nicotinamide adenine dinucleotide phosphate - reduced + Trans-3-cis-11-vacceoyl-[acyl-carrier protein] => Nicotinamide adenine dinucleotide phosphate + Cis-octadec-11-enoyl-[acyl-carrier protein] (n-C18:1) | cytosol | 1.3.1.10 | WP_026921859.1 | -
Acyl-[acyl-carrier-protein] synthetase  (n-C16:0) | Acyl carrier protein + ATP + Hexadecanoate (n-C16:0) => AMP + Palmitoyl-ACP (n-C16:0ACP) + Diphosphate | cytosol | 6.2.1.20 | WP_026920964.1 and WP_045365524.1 | -
Acyl-[acyl-carrier-protein] synthetase  (n-C16:1) | Acyl carrier protein + ATP + Hexadecenoate (n-C16:1) => AMP + Cis-hexadec-9-enoyl-[acyl-carrier protein] (n-C16:1) + Diphosphate | cytosol | - | WP_026920964.1 and WP_045365524.1 | -
Acyl-[acyl-carrier-protein] synthetase  (n-C18:1) | Acyl carrier protein + ATP + Octadecenoate (n-C18:1) => AMP + Cis-octadec-11-enoyl-[acyl-carrier protein] (n-C18:1) + Diphosphate | cytosol | - | WP_026920964.1 and WP_045365524.1 | -
Acyl-[acyl-carrier-protein] synthetase  (n-C18:0) | Acyl carrier protein + ATP + Octadecanoate (n-C18:0) => AMP + Octadecanoyl-ACP (n-C18:0ACP) + Diphosphate | cytosol | 6.2.1.20 | WP_026920964.1 and WP_045365524.1 | -
Acyl-[acyl-carrier-protein] synthetase  (n-C12:0) | Acyl carrier protein + ATP + Dodecanoate (n-C12:0) => AMP + Dodecanoyl-ACP (n-C12:0ACP) + Diphosphate | cytosol | 6.2.1. | WP_026920964.1 and WP_045365524.1 | -
Enoyl-[acyl-carrier-protein] reductase (NADPH) (n-C16:1) | H+ + Nicotinamide adenine dinucleotide phosphate - reduced + Trans-3-cis-9-palmitoleoyl-[acyl-carrier protein] => Cis-hexadec-9-enoyl-[acyl-carrier protein] (n-C16:1) + Nicotinamide adenine dinucleotide phosphate | cytosol | 1.3.1.10 | WP_026921859.1 | -
Enoyl-[acyl-carrier-protein] reductase (NADPH) (n-C16:0) | H+ + Nicotinamide adenine dinucleotide phosphate - reduced + Trans-Hexadec-2-enoyl-[acyl-carrier protein] => Nicotinamide adenine dinucleotide phosphate + Palmitoyl-ACP (n-C16:0ACP) | cytosol | 1.3.1.10 | WP_026921859.1 | -
Enoyl-[acyl-carrier-protein] reductase (NADPH) (n-C14:0) | H+ + Nicotinamide adenine dinucleotide phosphate - reduced + Trans-Tetradec-2-enoyl-[acyl-carrier protein] => Myristoyl-ACP (n-C14:0ACP) + Nicotinamide adenine dinucleotide phosphate | cytosol | 2.3.1.86 | WP_026921859.1 | -
Enoyl-[acyl-carrier-protein] reductase (NADPH) (n-C12:0) | H+ + Nicotinamide adenine dinucleotide phosphate - reduced + Trans-Dodec-2-enoyl-[acyl-carrier protein] => Dodecanoyl-ACP (n-C12:0ACP) + Nicotinamide adenine dinucleotide phosphate | cytosol | 2.3.1.86 | WP_026921859.1 | -
Enoyl-[acyl-carrier-protein] reductase (NADPH) (n-C10:0) | H+ + Nicotinamide adenine dinucleotide phosphate - reduced + Trans-Dec-2-enoyl-[acyl-carrier protein] => Decanoyl-ACP (n-C10:0ACP) + Nicotinamide adenine dinucleotide phosphate | cytosol | 2.3.1.86 | WP_026921859.1 | -
Trans-2-decenoyl-ACP isomerase | Trans-Dec-2-enoyl-[acyl-carrier protein] <=> Cis-dec-3-enoyl-[acyl-carrier protein] (n-C10:1) | cytosol | - | - | -
3-oxoacyl-[acyl-carrier-protein] synthase (n-C12:1) | Cis-dec-3-enoyl-[acyl-carrier protein] (n-C10:1) + H+ + Malonyl-[acyl-carrier protein] => 3-oxo-cis-dodec-5-enoyl-[acyl-carrier protein] + Acyl carrier protein + CO2 | cytosol | 2.3.1.41 | WP_045362093.1 or WP_045362998.1 | -
3-oxoacyl-[acyl-carrier-protein] reductase (n-C12:1) | 3-oxo-cis-dodec-5-enoyl-[acyl-carrier protein] + H+ + Nicotinamide adenine dinucleotide phosphate - reduced => (R)-3-hydroxy-cis-dodec-5-enoyl-[acyl-carrier protein] + Nicotinamide adenine dinucleotide phosphate | cytosol | 1.1.1.100 | WP_026920965.1 | -
3-hydroxyacyl-[acyl-carrier-protein] dehydratase (n-C12:1) | (R)-3-hydroxy-cis-dodec-5-enoyl-[acyl-carrier protein] => H2O + Trans-3-cis-5-dodecenoyl-[acyl-carrier protein] | cytosol | 4.2.1.61 | WP_045362682.1 | -
Enoyl-[acyl-carrier-protein] reductase (NADH) (n-C12:1) | H+ + Nicotinamide adenine dinucleotide - reduced + Trans-3-cis-5-dodecenoyl-[acyl-carrier protein] => Cis-dodec-5-enoyl-[acyl-carrier protein] (n-C12:1) + Nicotinamide adenine dinucleotide | cytosol | 1.3.1.9 | WP_026921859.1 | -
3-oxoacyl-[acyl-carrier-protein] synthase (n-C14:1) | Cis-dodec-5-enoyl-[acyl-carrier protein] (n-C12:1) + H+ + Malonyl-[acyl-carrier protein] => 3-oxo-cis-myristol-7-eoyl-[acyl-carrier protein] + Acyl carrier protein + CO2 | cytosol | 2.3.1.41 | WP_045362093.1 or WP_045362998.1 | -
3-oxoacyl-[acyl-carrier-protein] reductase (n-C14:1) | 3-oxo-cis-myristol-7-eoyl-[acyl-carrier protein] + H+ + Nicotinamide adenine dinucleotide phosphate - reduced => (R)-3-hydroxy-cis-myristol-7-eoyl-[acyl-carrier protein] + Nicotinamide adenine dinucleotide phosphate | cytosol | 1.1.1.100 | WP_026920965.1 | -
3-hydroxyacyl-[acyl-carrier-protein] dehydratase (n-C14:1) | (R)-3-hydroxy-cis-myristol-7-eoyl-[acyl-carrier protein] => H2O + Trans-3-cis-7-myristoleoyl-[acyl-carrier protein] | cytosol | 4.2.1.61 | WP_045362682.1 | -
Enoyl-[acyl-carrier-protein] reductase (NADH) (n-C14:1) | H+ + Nicotinamide adenine dinucleotide - reduced + Trans-3-cis-7-myristoleoyl-[acyl-carrier protein] => Nicotinamide adenine dinucleotide + Cis-tetradec-7-enoyl-[acyl-carrier protein] (n-C14:1) | cytosol | 1.3.1.9 | WP_026921859.1 | -
Enoyl-[acyl-carrier-protein] reductase (NADPH) (n-C14:1) | H+ + Nicotinamide adenine dinucleotide phosphate - reduced + Trans-3-cis-7-myristoleoyl-[acyl-carrier protein] => Nicotinamide adenine dinucleotide phosphate + Cis-tetradec-7-enoyl-[acyl-carrier protein] (n-C14:1) | cytosol | 1.3.1.10 | WP_026921859.1 | -
Enoyl-[acyl-carrier-protein] reductase (NADPH) (n-C12:1) | H+ + Nicotinamide adenine dinucleotide phosphate - reduced + Trans-3-cis-5-dodecenoyl-[acyl-carrier protein] => Cis-dodec-5-enoyl-[acyl-carrier protein] (n-C12:1) + Nicotinamide adenine dinucleotide phosphate | cytosol | 1.3.1.10 | WP_026921859.1 | -
Enoyl-[acyl-carrier-protein] reductase (NADPH) (n-C8:0) | H+ + Nicotinamide adenine dinucleotide phosphate - reduced + Trans-Oct-2-enoyl-[acyl-carrier protein] => Nicotinamide adenine dinucleotide phosphate + Octanoyl-ACP (n-C8:0ACP) | cytosol | 2.3.1.86 | WP_026921859.1 | -
Enoyl-[acyl-carrier-protein] reductase (NADPH) (n-C6:0) | H+ + Nicotinamide adenine dinucleotide phosphate - reduced + Trans-Hex-2-enoyl-[acyl-carrier protein] => Hexanoyl-ACP (n-C6:0ACP) + Nicotinamide adenine dinucleotide phosphate | cytosol | 2.3.1.86 | WP_026921859.1 | -
Enoyl-[acyl-carrier-protein] reductase (NADPH) (n-C4:0) | But-2-enoyl-[acyl-carrier protein] + H+ + Nicotinamide adenine dinucleotide phosphate - reduced => Butyryl-ACP (n-C4:0ACP) + Nicotinamide adenine dinucleotide phosphate | cytosol | 2.3.1.86 | WP_026921859.1 | -
D-alanine-D-alanine ligase (reversible) | 2 D-Alanine + ATP <=> ADP + D-Alanyl-D-alanine + H+ + Phosphate | cytosol | 6.3.2.4 | WP_045364497.1 | -
UDP-N-acetylmuramoyl-L-alanyl-D-glutamyl-meso-2,6-diaminopimeloyl-D-alanyl-D-alanine synthetase | D-Alanyl-D-alanine + ATP + UDP-N-acetylmuramoyl-L-alanyl-D-gamma-glutamyl-meso-2,6-diaminopimelate => ADP + H+ + Phosphate + UDP-N-acetylmuramoyl-L-alanyl-D-glutamyl-meso-2,6-diaminopimeloyl-D-alanyl-D-alanine | cytosol | 6.3.2.10 | WP_045364485.1 | -
Phospho-N-acetylmuramoyl-pentapeptide-transferase (meso-2,6-diaminopimelate) | Undecaprenyl phosphate + UDP-N-acetylmuramoyl-L-alanyl-D-glutamyl-meso-2,6-diaminopimeloyl-D-alanyl-D-alanine => Undecaprenyl-diphospho-N-acetylmuramoyl-L-alanyl-D-glutamyl-meso-2,6-diaminopimeloyl-D-alanyl-D-alanine + UMP | cytosol | 2.7.8.13 | WP_045364488.1 | -
UDP-N-acetylglucosamine-N-acetylmuramyl-(pentapeptide)pyrophosphoryl-undecaprenol N-acetylglucosamine transferase | UDP-N-acetyl-D-glucosamine + Undecaprenyl-diphospho-N-acetylmuramoyl-L-alanyl-D-glutamyl-meso-2,6-diaminopimeloyl-D-alanyl-D-alanine => H+ + Undecaprenyl-diphospho-N-acetylmuramoyl-(N-acetylglucosamine)-L-ala-D-glu-meso-2,6-diaminopimeloyl-D-ala-D-ala + UDP | cytosol | 2.4.1.227 | WP_026921487.1 | -
Fatty-acid-CoA ligase (decanoate transport via vectoral Co-A coupling) | ATP [cytosol] + Coenzyme A [cytosol] + Decanoate (n-C10:0) [periplasm] + H+ [periplasm] => AMP [cytosol] + Decanoyl-CoA (n-C10:0CoA) [cytosol] + H+ [cytosol] + Diphosphate [cytosol] | several | - | WP_045364454.1 | -
Fatty-acid-CoA ligase (dodecanoate transport via vectoral Co-A coupling) | ATP [cytosol] + Coenzyme A [cytosol] + Dodecanoate (n-C12:0) [periplasm] + H+ [periplasm] => AMP [cytosol] + Dodecanoyl-CoA (n-C12:0CoA) [cytosol] + H+ [cytosol] + Diphosphate [cytosol] | several | - | WP_045364454.1 | -
Fatty-acid-CoA ligase (tetradecanoate transport via vectoral Co-A coupling) | ATP [cytosol] + Coenzyme A [cytosol] + H+ [periplasm] + Tetradecanoate (n-C14:0) [periplasm] => AMP [cytosol] + H+ [cytosol] + Diphosphate [cytosol] + Tetradecanoyl-CoA (n-C14:0CoA) [cytosol] | several | - | WP_045364454.1 | -
Fatty-acid-CoA thioesterase (tetradecanoate) | H2O + Tetradecanoyl-CoA (n-C14:0CoA) => Coenzyme A + H+ + Tetradecanoate (n-C14:0) | cytosol | 3.1.2.2 | WP_045363294.1 | -
Fatty-acid-CoA ligase (tetradecenoate transport via vectoral Co-A coupling) | ATP [cytosol] + Coenzyme A [cytosol] + H+ [periplasm] + Tetradecenoate (n-C14:1) [periplasm] => AMP [cytosol] + H+ [cytosol] + Diphosphate [cytosol] + Tetradecenoyl-CoA (n-C14:1CoA) [cytosol] | several | - | WP_045364454.1 | -
Fatty-acid-CoA thioesterase (tetradecenoate) | H2O + Tetradecenoyl-CoA (n-C14:1CoA) => Coenzyme A + H+ + Tetradecenoate (n-C14:1) | cytosol | - | - | -
Fatty-acid-CoA ligase (hexadecanoate transport via vectoral Co-A coupling) | ATP [cytosol] + Coenzyme A [cytosol] + H+ [periplasm] + Hexadecanoate (n-C16:0) [periplasm] => AMP [cytosol] + H+ [cytosol] + Palmitoyl-CoA (n-C16:0CoA) [cytosol] + Diphosphate [cytosol] | several | - | WP_045364454.1 | -
Fatty-acid-CoA thioesterase (hexadecanoate) | H2O + Palmitoyl-CoA (n-C16:0CoA) => Coenzyme A + H+ + Hexadecanoate (n-C16:0) | cytosol | 3.1.2.22 | WP_045363294.1 | -
Fatty-acid-CoA ligase (hexadecenoate transport via vectoral Co-A coupling) | ATP [cytosol] + Coenzyme A [cytosol] + H+ [periplasm] + Hexadecenoate (n-C16:1) [periplasm] => AMP [cytosol] + H+ [cytosol] + Hexadecenoyl-CoA (n-C16:1CoA) [cytosol] + Diphosphate [cytosol] | several | - | WP_045364454.1 | -
Fatty-acid-CoA thioesterase (hexadecenoate) | H2O + Hexadecenoyl-CoA (n-C16:1CoA) => Coenzyme A + H+ + Hexadecenoate (n-C16:1) | cytosol | - | WP_045363294.1 | -
Fatty-acid-CoA ligase (octadecanoate transport via vectoral Co-A coupling) | ATP [cytosol] + Coenzyme A [cytosol] + H+ [periplasm] + Octadecanoate (n-C18:0) [periplasm] => AMP [cytosol] + H+ [cytosol] + Diphosphate [cytosol] + Stearoyl-CoA (n-C18:0CoA) [cytosol] | several | - | WP_045364454.1 | -
Fatty-acid-CoA thioesterase (octadecanoate) | H2O + Stearoyl-CoA (n-C18:0CoA) => Coenzyme A + H+ + Octadecanoate (n-C18:0) | cytosol | 3.1.2.2 | - | -
Fatty-acid-CoA ligase (octadecenoate transport via vectoral Co-A coupling) | ATP [cytosol] + Coenzyme A [cytosol] + H+ [periplasm] + Octadecenoate (n-C18:1) [periplasm] => AMP [cytosol] + H+ [cytosol] + Octadecenoyl-CoA (n-C18:1CoA) [cytosol] + Diphosphate [cytosol] | several | - | WP_045364454.1 | -
Fatty-acid-CoA ligase (hexanoate transport via vectoral Co-A coupling) | ATP [cytosol] + Coenzyme A [cytosol] + H+ [periplasm] + Hexanoate (n-C6:0) [periplasm] => AMP [cytosol] + H+ [cytosol] + Hexanoyl-CoA (n-C6:0CoA) [cytosol] + Diphosphate [cytosol] | several | - | WP_045364454.1 | -
Fatty-acid-CoA ligase (octanoate transport via vectoral Co-A coupling) | ATP [cytosol] + Coenzyme A [cytosol] + H+ [periplasm] + Octanoate (n-C8:0) [periplasm] => AMP [cytosol] + H+ [cytosol] + Octanoyl-CoA (n-C8:0CoA) [cytosol] + Diphosphate [cytosol] | several | - | WP_045364454.1 | -
Glucosamine-1-phosphate N-acetyltransferase | Acetyl-CoA + D-Glucosamine 1-phosphate => N-Acetyl-D-glucosamine 1-phosphate + Coenzyme A + H+ | cytosol | 2.3.1.157 | WP_045363774.1 or WP_081953555.1 | -
UDP-N-acetylglucosamine diphosphorylase | N-Acetyl-D-glucosamine 1-phosphate + H+ + UTP => Diphosphate + UDP-N-acetyl-D-glucosamine | cytosol | 2.7.7.23 | WP_045363774.1 or WP_081953555.1 | -
UDP-N-acetylglucosamine 1-carboxyvinyltransferase | Phosphoenolpyruvate + UDP-N-acetyl-D-glucosamine => Phosphate + UDP-N-acetyl-3-O-(1-carboxyvinyl)-D-glucosamine | cytosol | 2.5.1.7 | WP_045363401.1 | -
UDP-N-acetylenolpyruvoylglucosamine reductase | H+ + Nicotinamide adenine dinucleotide phosphate - reduced + UDP-N-acetyl-3-O-(1-carboxyvinyl)-D-glucosamine => Nicotinamide adenine dinucleotide phosphate + UDP-N-acetylmuramate | cytosol | 1.3.1.98 | WP_045364261.1 | -
UDP-N-acetylmuramoyl-L-alanine synthetase | L-Alanine + ATP + UDP-N-acetylmuramate => ADP + H+ + Phosphate + UDP-N-acetylmuramoyl-L-alanine | cytosol | 6.3.2.8 | WP_045364494.1 | -
UDP-N-acetylmuramoyl-L-alanyl-D-glutamate synthetase | ATP + D-Glutamate + UDP-N-acetylmuramoyl-L-alanine => ADP + H+ + Phosphate + UDP-N-acetylmuramoyl-L-alanyl-D-glutamate | cytosol | 6.3.2.9 | WP_045364491.1 | -
UDP-N-acetylmuramoyl-L-alanyl-D-glutamyl-meso-2,6-diaminopimelate synthetase | Meso-2,6-Diaminoheptanedioate + ATP + UDP-N-acetylmuramoyl-L-alanyl-D-glutamate => ADP + H+ + Phosphate + UDP-N-acetylmuramoyl-L-alanyl-D-gamma-glutamyl-meso-2,6-diaminopimelate | cytosol | 6.3.2.13 | WP_045364482.1 | -
Alpha-D-glucose cytidylyltransferase | CTP + D-Glucose 1-phosphate + H+ <=> Diphosphate + CDP-glucose | cytosol | 2.7.7.33 | - | -
CDP glucose 4 6 dehydratase | CDP-glucose => H2O + CDP-4-dehydro-6-deoxy-D-glucose | cytosol | 4.2.1.45 | - | -
CDP 4 dehydro 6 deoxyglucose reductase | H+ + Nicotinamide adenine dinucleotide - reduced + CDP-4-dehydro-6-deoxy-D-glucose => H2O + Nicotinamide adenine dinucleotide + CDP-4-dehydro-3-6-dideoxy-D-glucose | cytosol | - | - | -
CDP abequose synthase | H+ + Nicotinamide adenine dinucleotide - reduced + CDP-4-dehydro-3-6-dideoxy-D-glucose => Nicotinamide adenine dinucleotide + CDP-abequose | cytosol | - | - | -
Glucose-1-phosphate thymidylyltransferase | DTTP + D-Glucose 1-phosphate + H+ => DTDPglucose + Diphosphate | cytosol | 2.7.7.24 | WP_045366222.1 | -
DTDPglucose 4,6-dehydratase | DTDPglucose => DTDP-4-dehydro-6-deoxy-D-glucose + H2O | cytosol | 4.2.1.46 | WP_045363116.1 or WP_045364365.1 or WP_045364964.1 or WP_045364970.1 | -
DTDP-4-dehydrorhamnose 3,5-epimerase | DTDP-4-dehydro-6-deoxy-D-glucose => DTDP-4-dehydro-6-deoxy-L-mannose | cytosol | 5.1.3.13 | WP_045364368.1 | -
DTDP-4-dehydrorhamnose reductase | DTDP-4-dehydro-6-deoxy-L-mannose + H+ + Nicotinamide adenine dinucleotide phosphate - reduced => DTDP-L-rhamnose + Nicotinamide adenine dinucleotide phosphate | cytosol | 1.1.1.133 | WP_045364371.1 | -
UTP-glucose-1-phosphate uridylyltransferase (irreversible) | D-Glucose 1-phosphate + H+ + UTP => Diphosphate + UDPglucose | cytosol | 2.7.7.9 | WP_026922129.1 | -
UDPglucose 6-dehydrogenase | H2O + 2 Nicotinamide adenine dinucleotide + UDPglucose => 3 H+ + 2 Nicotinamide adenine dinucleotide - reduced + UDP-D-glucuronate | cytosol | 1.1.1.22 | WP_045365040.1 | -
Glutamine-fructose-6-phosphate transaminase | D-Fructose 6-phosphate + L-Glutamine => D-Glucosamine 6-phosphate + L-Glutamate | cytosol | 2.6.1.16 | WP_045363770.1 | -
Phosphoglucosamine mutase | D-Glucosamine 1-phosphate <=> D-Glucosamine 6-phosphate | cytosol | 5.4.2.10 | WP_045364436.1 | -
Glutamate racemase | D-Glutamate <=> L-Glutamate | cytosol | 5.1.1.3 | WP_045362949.1 | -
Myo-inositol 1-phosphatase | H2O + 1D-myo-Inositol 1-phosphate => Myo-Inositol + Phosphate | cytosol | 3.1.3.25 | WP_045362269.1 | -
O-antigen Acetyl-Transferase | Acetyl-CoA + Undecaprenyl diphosphate galactose-rhamnose-mannose-abequose => Coenzyme A + Undecaprenyl diphosphate galactose-rhamnose-mannose-abequose-acetyl | cytosol | - | - | -
Undecaprenyl-diphosphatase | H2O + Undecaprenyl diphosphate => H+ + Phosphate + Undecaprenyl phosphate | cytosol | - | WP_045366381.1 | -
Undecaprenyl phosphate transport (external to cytoplasm) | Undecaprenyl phosphate [extracellular space] => Undecaprenyl phosphate [cytosol] | several | - | - | -

Genes: WP_045362682.1, WP_026920965.1, WP_045362093.1, WP_045362998.1, WP_026920964.1, WP_045365524.1, WP_045364497.1, WP_026921859.1, WP_045363294.1, WP_045364454.1, WP_045363774.1, WP_081953555.1, WP_045366222.1, WP_026922129.1, WP_045363770.1, WP_045362949.1, WP_045362269.1, WP_045364488.1, WP_045364436.1, WP_045364368.1, WP_045364371.1, WP_045363116.1, WP_045364365.1, WP_045364964.1, WP_045364970.1, WP_045364482.1, WP_045363401.1, WP_026921487.1, WP_045364491.1, WP_045364494.1, WP_045364261.1, WP_045366381.1, WP_045365040.1, WP_045364485.1